Organism: Calamus simplicifolius
Source: MapMan bin assignment (PLAZA 5.0)

Genes assigned to this bin (1):
- CALSI_Maker00004583

MapMan bin: Carbohydrate metabolism > oligosaccharide metabolism > galactinol-sucrose galactosyltransferase
Identifier: 3.4.5
Parent bin: Carbohydrate metabolism > oligosaccharide metabolism
